Transport in Catenibacterium sp. CAG:290 (metagenomic species pangenome msp_0281)
Subsystem of Gut microbiome atlas model msp_0281, a genome-scale metabolic model of Catenibacterium sp. CAG:290 (metagenomic species pangenome msp_0281). It holds 163 reactions.
The model file names no subsystems; reactions are grouped by the subsystem or pathway that their identifiers have in BiGG, VMH, KEGG or MetaCyc, so a group may be only a fragment of its pathway.

1. t_Cl
   Cl- [boundary] ⇌ Cl- [cytosol]

2. t_Sulfate
   Sulfate [boundary] ⇌ Sulfate [cytosol]

3. t_Cu2+
   Cu2+ [boundary] ⇌ Cu2+ [cytosol]

4. t_Mg
   Mg [boundary] ⇌ Mg [cytosol]

5. t_Ca2+
   Ca2+ [boundary] ⇌ Ca2+ [cytosol]

6. t_NH3
   NH3 [boundary] ⇌ NH3 [cytosol]

7. t_H2O
   H2O [boundary] ⇌ H2O [cytosol]

8. t_Biomass
   Biomass [boundary] ⇌ Biomass [cytosol]

9. t_Butyrate
   Butyrate [boundary] ⇌ Butyrate [cytosol]

10. t_D-Lactate
   D-Lactate [boundary] ⇌ D-Lactate [cytosol]

11. t_Ethanol
   Ethanol [boundary] ⇌ Ethanol [cytosol]

12. t_Formate
   Formate [boundary] ⇌ Formate [cytosol]

13. t_H2
   H2 [boundary] ⇌ H2 [cytosol]

14. t_L-Lactate
   L-Lactate [boundary] ⇌ L-Lactate [cytosol]

15. t_Nitrite
   Nitrite [boundary] ⇌ Nitrite [cytosol]

16. t_Phosphate
   Phosphate [boundary] ⇌ Phosphate [cytosol]

17. t_Propionate
   Propionate [boundary] ⇌ Propionate [cytosol]

18. t_O2
   O2 [boundary] ⇌ O2 [cytosol]

19. t_D-Glucose
   D-Glucose [boundary] ⇌ D-Glucose [cytosol]

20. t_CO2
   CO2 [boundary] ⇌ CO2 [cytosol]

21. t_Acetate
   Acetate [boundary] ⇌ Acetate [cytosol]

22. t_Succinate
   Succinate [boundary] ⇌ Succinate [cytosol]

23. t_(S,S)-2,3-Butanediol
   (S,S)-2,3-Butanediol [boundary] ⇌ (S,S)-2,3-Butanediol [cytosol]

24. t_H2S
   H2S [boundary] ⇌ H2S [cytosol]

25. t_Fe2
   Fe2+ [boundary] ⇌ Fe2+ [cytosol]

26. t_fe3
   fe3 [boundary] ⇌ fe3 [cytosol]

27. t_Acetaldehyde
   Acetaldehyde [boundary] ⇌ Acetaldehyde [cytosol]

28. t_Adenosine
   Adenosine [boundary] ⇌ Adenosine [cytosol]

29. t_AMP
   AMP [boundary] ⇌ AMP [cytosol]

30. t_Amylotriose
   Amylotriose [boundary] ⇌ Amylotriose [cytosol]

31. t_BIOT
   BIOT [boundary] ⇌ BIOT [cytosol]

32. t_Choline
   Choline [boundary] ⇌ Choline [cytosol]

33. t_Cytidine
   Cytidine [boundary] ⇌ Cytidine [cytosol]

34. t_Cytosine
   Cytosine [boundary] ⇌ Cytosine [cytosol]

35. t_DAlanine
   D-Alanine [boundary] ⇌ D-Alanine [cytosol]

36. t_Deoxyadenosine
   Deoxyadenosine [boundary] ⇌ Deoxyadenosine [cytosol]

37. t_Deoxycytidine
   Deoxycytidine [boundary] ⇌ Deoxycytidine [cytosol]

38. t_Deoxyguanosine
   Deoxyguanosine [boundary] ⇌ Deoxyguanosine [cytosol]

39. t_Deoxyinosine
   Deoxyinosine [boundary] ⇌ Deoxyinosine [cytosol]

40. t_Deoxyuridine
   Deoxyuridine [boundary] ⇌ Deoxyuridine [cytosol]

41. t_DRibose
   D-Ribose [boundary] ⇌ D-Ribose [cytosol]

42. t_GLUM
   GLUM [boundary] ⇌ GLUM [cytosol]

43. t_Glycerol
   Glycerol [boundary] ⇌ Glycerol [cytosol]

44. t_GSH
   GSH [boundary] ⇌ GSH [cytosol]

45. t_Guanine
   Guanine [boundary] ⇌ Guanine [cytosol]

46. t_H2S2O3
   H2S2O3 [boundary] ⇌ H2S2O3 [cytosol]

47. t_Heme
   Heme [boundary] ⇌ Heme [cytosol]

48. t_Homocysteine
   Homocysteine [boundary] ⇌ Homocysteine [cytosol]

49. t_HYXN
   HYXN [boundary] ⇌ HYXN [cytosol]

50. t_Inosine
   Inosine [boundary] ⇌ Inosine [cytosol]

51. t_LACT
   LACT [boundary] ⇌ LACT [cytosol]

52. t_LAlanine
   L-Alanine [boundary] ⇌ L-Alanine [cytosol]

53. t_LArabinose
   L-Arabinose [boundary] ⇌ L-Arabinose [cytosol]

54. t_LArginine
   L-Arginine [boundary] ⇌ L-Arginine [cytosol]

55. t_LAsparagine
   L-Asparagine [boundary] ⇌ L-Asparagine [cytosol]

56. t_LAspartate
   L-Aspartate [boundary] ⇌ L-Aspartate [cytosol]

57. t_LCysteine
   L-Cysteine [boundary] ⇌ L-Cysteine [cytosol]

58. t_LGlutamate
   L-Glutamate [boundary] ⇌ L-Glutamate [cytosol]

59. t_LGlutamine
   L-Glutamine [boundary] ⇌ L-Glutamine [cytosol]

60. t_LHistidine
   L-Histidine [boundary] ⇌ L-Histidine [cytosol]

61. t_LInositol
   L-Inositol [boundary] ⇌ L-Inositol [cytosol]

62. t_LIsoleucine
   L-Isoleucine [boundary] ⇌ L-Isoleucine [cytosol]

63. t_LLeucine
   L-Leucine [boundary] ⇌ L-Leucine [cytosol]

64. t_LLysine
   L-Lysine [boundary] ⇌ L-Lysine [cytosol]

65. t_LMethionine
   L-Methionine [boundary] ⇌ L-Methionine [cytosol]

66. t_LPhenylalanine
   L-Phenylalanine [boundary] ⇌ L-Phenylalanine [cytosol]

67. t_LThreonine
   L-Threonine [boundary] ⇌ L-Threonine [cytosol]

68. t_LTryptophan
   L-Tryptophan [boundary] ⇌ L-Tryptophan [cytosol]

69. t_LTyrosine
   L-Tyrosine [boundary] ⇌ L-Tyrosine [cytosol]

70. t_LValine
   L-Valine [boundary] ⇌ L-Valine [cytosol]

71. t_Maltose
   Maltose [boundary] ⇌ Maltose [cytosol]

72. t_Niacin
   Niacin [boundary] ⇌ Niacin [cytosol]

73. t_Ornithine
   Ornithine [boundary] ⇌ Ornithine [cytosol]

74. t_PPi
   PPi [boundary] ⇌ PPi [cytosol]

75. t_Pyridoxol
   Pyridoxol [boundary] ⇌ Pyridoxol [cytosol]

76. t_XAN
   XAN [boundary] ⇌ XAN [cytosol]

77. t_(R)3Hydroxybutanoate
   (R)-3-Hydroxybutanoate [boundary] ⇌ (R)-3-Hydroxybutanoate [cytosol]

78. t_1,3Propanediol
   1,3-Propanediol [boundary] ⇌ 1,3-Propanediol [cytosol]

79. t_5Deoxyadenosine
   5'-Deoxyadenosine [boundary] ⇌ 5'-Deoxyadenosine [cytosol]

80. t_Acetoacetate
   Acetoacetate [boundary] ⇌ Acetoacetate [cytosol]

81. t_Citrate
   Citrate [boundary] ⇌ Citrate [cytosol]

82. t_CysGly
   Cys-Gly [boundary] ⇌ Cys-Gly [cytosol]

83. t_Dulcose
   Dulcose [boundary] ⇌ Dulcose [cytosol]

84. t_Glycine
   Glycine [boundary] ⇌ Glycine [cytosol]

85. t_Glycolaldehyde
   Glycolaldehyde [boundary] ⇌ Glycolaldehyde [cytosol]

86. t_LProline
   L-Proline [boundary] ⇌ L-Proline [cytosol]

87. t_Maltohexaose
   Maltohexaose [boundary] ⇌ Maltohexaose [cytosol]

88. t_Methanol
   Methanol [boundary] ⇌ Methanol [cytosol]

89. t_NAcetylDglucosamine
   N-Acetyl-D-glucosamine [boundary] ⇌ N-Acetyl-D-glucosamine [cytosol]

90. t_PM
   PM [boundary] ⇌ PM [cytosol]

91. t_Putrescine
   Putrescine [boundary] ⇌ Putrescine [cytosol]

92. t_Pyridoxal
   Pyridoxal [boundary] ⇌ Pyridoxal [cytosol]

93. t_Riboflavin
   Riboflavin [boundary] ⇌ Riboflavin [cytosol]

94. t_Salicin
   Salicin [boundary] ⇌ Salicin [cytosol]

95. t_Sorbitol
   Sorbitol [boundary] ⇌ Sorbitol [cytosol]

96. t_Spermidine
   Spermidine [boundary] ⇌ Spermidine [cytosol]

97. t_Sucrose
   Sucrose [boundary] ⇌ Sucrose [cytosol]

98. t_Taurine
   Taurine [boundary] ⇌ Taurine [cytosol]

99. t_Thiamin
   Thiamin [boundary] ⇌ Thiamin [cytosol]

100. t_Thymidine
   Thymidine [boundary] ⇌ Thymidine [cytosol]

101. t_Thyminose
   Thyminose [boundary] ⇌ Thyminose [cytosol]

102. t_TRHL
   TRHL [boundary] ⇌ TRHL [cytosol]

103. t_Uracil
   Uracil [boundary] ⇌ Uracil [cytosol]

104. t_Uridine
   Uridine [boundary] ⇌ Uridine [cytosol]

105. t_Ursin
   Ursin [boundary] ⇌ Ursin [cytosol]

106. t_Mn2+
   Mn2+ [boundary] ⇌ Mn2+ [cytosol]

107. t_Formaldehyde
   Formaldehyde [boundary] ⇌ Formaldehyde [cytosol]

108. t_Fumarate
   Fumarate [boundary] ⇌ Fumarate [cytosol]

109. t_Oxidized glutathione
   Oxidized glutathione [boundary] ⇌ Oxidized glutathione [cytosol]

110. t_Adenine
   Adenine [boundary] ⇌ Adenine [cytosol]

111. t_Nicotinamide
   Nicotinamide [boundary] ⇌ Nicotinamide [cytosol]

112. t_4-Hydroxybenzoate
   4-Hydroxybenzoate [boundary] ⇌ 4-Hydroxybenzoate [cytosol]

113. t_Co2+
   Co2+ [boundary] ⇌ Co2+ [cytosol]

114. t_D-Glutamate
   D-Glutamate [boundary] ⇌ D-Glutamate [cytosol]

115. t_Chorismate
   Chorismate [boundary] ⇌ Chorismate [cytosol]

116. t_Folate
   Folate [boundary] ⇌ Folate [cytosol]

117. t_N-Acetyl-D-mannosamine
   N-Acetyl-D-mannosamine [boundary] ⇌ N-Acetyl-D-mannosamine [cytosol]

118. t_Siroheme
   Siroheme [boundary] ⇌ Siroheme [cytosol]

119. t_Menaquinone 7
   Menaquinone 7 [boundary] ⇌ Menaquinone 7 [cytosol]

120. NADH dehydrogenase (menaquinone-7 & 4 protons) (rxn13727), EC 1.6.5.3
   NADH [cytosol] + 5 H+ [cytosol] + Menaquinone 7 [cytosol] → NAD [cytosol] + mql7 [cytosol] + 4 H+ [extracellularC]

121. NADH dehydrogenase (Menaquinone 7 & 2 protons) (rxn12665)
   NADH [cytosol] + 3 H+ [cytosol] + Menaquinone 7 [cytosol] → NAD [cytosol] + mql7 [cytosol] + 2 H+ [extracellularC]

122. t_2-Demethylmenaquinone 8
   2-Demethylmenaquinone 8 [boundary] ⇌ 2-Demethylmenaquinone 8 [cytosol]

123. NADH dehydrogenase (demethylmenaquinone-8 & 3 protons) (periplasm) (rxn08974), EC 1.6.5.3
   NADH [cytosol] + 2-Demethylmenaquinone 8 [cytosol] + H+ [extracellularC] → NAD [cytosol] + 2-Demethylmenaquinol 8 [cytosol]

124. NADH dehydrogenase (demethylmenaquinone-8 & 2.8 protons) (rxn10124), EC 1.6.5.3
   NADH [cytosol] + 3.8 H+ [cytosol] + 2-Demethylmenaquinone 8 [cytosol] → NAD [cytosol] + 2-Demethylmenaquinol 8 [cytosol] + 2.8 H+ [extracellularC]

125. t_Menaquinone 8
   Menaquinone 8 [boundary] ⇌ Menaquinone 8 [cytosol]

126. NADH dehydrogenase (menaquinone-8 & 3 protons) (periplasm) (rxn08973), EC 1.6.5.3
   NADH [cytosol] + 4 H+ [cytosol] + Menaquinone 8 [cytosol] → NAD [cytosol] + Menaquinol 8 [cytosol] + 3 H+ [extracellularC]

127. NADH dehydrogenase (menaquinone-8 & 2 protons) (rxn10123), EC 1.6.5.3
   NADH [cytosol] + 3 H+ [cytosol] + Menaquinone 8 [cytosol] → NAD [cytosol] + Menaquinol 8 [cytosol] + 2 H+ [extracellularC]

128. t_Ubiquinone-8
   Ubiquinone-8 [boundary] ⇌ Ubiquinone-8 [cytosol]

129. t_2-Oxobutyrate
   2-Oxobutyrate [boundary] ⇌ 2-Oxobutyrate [cytosol]

130. t_3MOP
   3MOP [boundary] ⇌ 3MOP [cytosol]

131. t_ABEE
   ABEE [boundary] ⇌ ABEE [cytosol]

132. t_Neu5Ac
   Neu5Ac [boundary] ⇌ Neu5Ac [cytosol]

133. t_Glycerol-3-phosphate
   Glycerol-3-phosphate [boundary] ⇌ Glycerol-3-phosphate [cytosol]

134. t_H+
   H+ [boundary] ⇌ H+ [cytosol]

135. t_indol
   indol [boundary] ⇌ indol [cytosol]

136. t_Nicotinamide ribonucleotide
   Nicotinamide ribonucleotide [boundary] ⇌ Nicotinamide ribonucleotide [cytosol]

137. t_PAN
   PAN [boundary] ⇌ PAN [cytosol]

138. t_Pyridoxal phosphate
   Pyridoxal phosphate [boundary] ⇌ Pyridoxal phosphate [cytosol]

139. t_Zn2+
   Zn2+ [boundary] ⇌ Zn2+ [cytosol]

140. t_1,2-Diacyl-sn-glycerol dioctadecanoyl
   1,2-Diacyl-sn-glycerol dioctadecanoyl [boundary] ⇌ 1,2-Diacyl-sn-glycerol dioctadecanoyl [cytosol]

141. t_meso-2,6-Diaminopimelate
   meso-2,6-Diaminopimelate [boundary] ⇌ meso-2,6-Diaminopimelate [cytosol]

142. t_L-Serine
   L-Serine [boundary] ⇌ L-Serine [cytosol]

143. t_D-Fructose
   D-Fructose [boundary] ⇌ D-Fructose [cytosol]

144. t_D-Mannose
   D-Mannose [boundary] ⇌ D-Mannose [cytosol]

145. t_beta D-Galactose
   beta D-Galactose [boundary] ⇌ beta D-Galactose [cytosol]

146. t_L-Fucose
   L-Fucose [boundary] ⇌ L-Fucose [cytosol]

147. t_Arabinan
   Arabinan [boundary] ⇌ Arabinan [cytosol]

148. t_Starch
   Starch [boundary] ⇌ Starch [cytosol]

149. t_octanoate
   octanoate [boundary] ⇌ octanoate [cytosol]

150. t_Melibiose
   Melibiose [boundary] ⇌ Melibiose [cytosol]

151. t_Linolenate
   Linolenate [boundary] ⇌ Linolenate [cytosol]

152. t_Amylose
   Amylose [boundary] ⇌ Amylose [cytosol]

153. t_Linoleate
   Linoleate [boundary] ⇌ Linoleate [cytosol]

154. t_Raffinose_Melitose
   Melitose [boundary] ⇌ Melitose [cytosol]

155. t_Isovaleric_acid
   Isovaleric acid [boundary] ⇌ Isovaleric acid [cytosol]

156. t_H2O2
   H2O2 [boundary] ⇌ H2O2 [cytosol]

157. NADH dehydrogenase (ubiquinone-8 & 3 protons) (periplasm) (rxn08972), EC 1.6.5.3
   NADH [cytosol] + 4 H+ [cytosol] + Ubiquinone-8 [cytosol] → NAD [cytosol] + Ubiquinol-8 [cytosol] + 3 H+ [extracellularC]

158. NADH:ubiquinone oxidoreductase (rxn06111), EC 1.6.5.3, 1.6.99.3
   QH2 [cytosol] → Q [cytosol] + 2 H+ [extracellularC]

159. NADH dehydrogenase (ubiquinone-8 & 4 protons) (rxn13726), EC 1.6.5.3
   NADH [cytosol] + 5 H+ [cytosol] + Ubiquinone-8 [cytosol] → NAD [cytosol] + Ubiquinol-8 [cytosol] + 4 H+ [extracellularC]

160. NADH dehydrogenase (methylmenaquinone-7 & 4 protons) (rxn13729), EC 1.6.5.3
   NADH [cytosol] + 5 H+ [cytosol] + methylmenaquinone 7 [cytosol] → NAD [cytosol] + methymenaquinol 7 [cytosol] + 4 H+ [extracellularC]

161. NADH dehydrogenase (ubiquinone-8 & 3.5 protons) (rxn10122), EC 1.6.5.3
   NADH [cytosol] + 4.5 H+ [cytosol] + Ubiquinone-8 [cytosol] → NAD [cytosol] + Ubiquinol-8 [cytosol] + 3.5 H+ [extracellularC]

162. t_Sulfite
   Sulfite [boundary] ⇌ Sulfite [cytosol]

163. t_Nitrogen
   N2 [boundary] ⇌ N2 [cytosol]